Propanoate degradation in Aeromonas salmonicida subsp. pectinolytica 34mel

Class: Organic acid metabolism. Proteins placed by automatic annotation (unreviewed entries).

Member: aconitate hydratase (EC 4.2.1.3); 2-methylcitrate dehydratase (EC 4.2.1.79). Genes: prpD (Asalp_25110, T0PDC5)
  citrate = D-threo-isocitrate [RHEA:10336]
  (2S,3S)-2-methylcitrate = 2-methyl-cis-aconitate + H2O [RHEA:17725]
Member: aconitate hydratase (EC 4.2.1.3); 2-methylisocitrate dehydratase (EC 4.2.1.99). Genes: acnB (Asalp_40240, T0PD18)
  citrate = D-threo-isocitrate [RHEA:10336]
  (2S,3R)-3-hydroxybutane-1,2,3-tricarboxylate = 2-methyl-cis-aconitate + H2O [RHEA:17941]
Member: methylisocitrate lyase (EC 4.1.3.30). Genes: prpB (Asalp_25090, T0PM58)
  (2S,3R)-3-hydroxybutane-1,2,3-tricarboxylate = pyruvate + succinate [RHEA:16809]
